A KEGG organism pathway
Organism: Vulpes lagopus (Arctic fox) (Eukaryotes > Animals > Mammals > Carnivora)
The steps and any description are KEGG's general ones. This genome's genes are matched to them by orthology.

## Interactions and regulation (reference wiring, genes placed by orthology)
  Key: -> activation, -| inhibition, => induced expression, =| repressed expression, --- binding, -+- dissociation, ..> indirect effect, -/- lost interaction, ... state change.
  NOS1 is linked to GUCY1A1 group (GUCY1A1, GUCY1A2, GUCY1B1, 121476933 [GUCY1B]) and HRAS/KRAS/NRAS via Nitric oxide
  HRAS/KRAS/NRAS -> BRAF/RAF1/ARAF
  BRAF/RAF1/ARAF -> MAP2K1/MAP2K2
  MAP2K1/MAP2K2 -> MAPK1/MAPK3
  MAPK1/MAPK3 -> PLA2G4A group (PLA2G4A, PLA2G4F, PLA2G4D, PLA2G4E, 121484241 [PLA2G4])
  PLA2G4A group is linked to PRKCA/PRKCB/PRKCG via Arachidonate
  PRKCA/PRKCB/PRKCG is linked to CACNA1A via Calcium cation
  CACNA1A is linked to Calcium cation via PRKCA/PRKCB/PRKCG
  GUCY1A1 group is linked to PRKG1/PRKG2 via 3',5'-Cyclic GMP
  PRKG1/PRKG2 -> PPP1R17
  PPP1R17 -| PPP2R1A group (PPP2R1A, PPP2R1B, PPP2CB, PPP2CA)
  PPP2R1A group -| MAP2K1/MAP2K2; MAPK1/MAPK3; PRKCA/PRKCB/PRKCG
  GRID2 is linked to L-Glutamate (relation type not given)
  GRM1 is linked to L-Glutamate (relation type not given)
  GRM1 -> GNA12 group (GNA12, GNAO1, GNAZ, GNAI1, GNAI3, GNAI2, GNA13, 121477898 [GNAS], 121477899 [GNAS]); GNAQ/GNA11
  GNAQ/GNA11 -> PLCB3 group (PLCB3, PLCB2, PLCB1, PLCB4)
  PLCB3 group is linked to PRKCA/PRKCB/PRKCG via Diacylglycerol
  PLCB3 group is linked to ITPR1/ITPR2/ITPR3 via D-myo-Inositol 1,4,5-trisphosphate
  GNA12 group -> PLA2G4A group
  GRIA1/GRIA2/GRIA3 is linked to L-Glutamate (relation type not given)
  GRIA1/GRIA2/GRIA3 -> LYN
  LYN -> PRKCA/PRKCB/PRKCG
  RYR1 is linked to Calcium cation and CACNA1A via PRKCA/PRKCB/PRKCG
  CRH -> CRHR1
  CRHR1 -> GNA12 group
  IGF1 -> IGF1R
  IGF1R -> GNA12 group

## Genes
  PRKCA (121473288): protein kinase C alpha type isoform X1 [K02677; EC 2.7.11.13]
  HRAS (121472124): GTPase HRas isoform X1 [K02833]
  PPP2R1A (121484445): serine/threonine-protein phosphatase 2A 65 kDa regulatory subunit A alpha isoform isoform X1 [K03456]
  PPP2R1B (121499587): serine/threonine-protein phosphatase 2A 65 kDa regulatory subunit A beta isoform isoform X1 [K03456]
  CACNA1A (121495291): voltage-dependent P/Q-type calcium channel subunit alpha-1A isoform X1 [K04344]
  GNA12 (121487216): guanine nucleotide-binding protein subunit alpha-12 [K04346]
  BRAF (121489076): serine/threonine-protein kinase B-raf isoform X1 [K04365; EC 2.7.11.1]
  RAF1 (121494281): RAF proto-oncogene serine/threonine-protein kinase isoform X1 [K04366; EC 2.7.11.1]
  MAP2K1 (121484067): dual specificity mitogen-activated protein kinase kinase 1 isoform X1 [K04368; EC 2.7.12.2]
  MAP2K2 (121495470): dual specificity mitogen-activated protein kinase kinase 2 [K04369; EC 2.7.12.2]
  MAPK1 (121475510): mitogen-activated protein kinase 1 [K04371; EC 2.7.11.24]
  MAPK3 (121486545): mitogen-activated protein kinase 3 [K04371; EC 2.7.11.24]
  PPP2CB (121489947): serine/threonine-protein phosphatase 2A catalytic subunit beta isoform [K04382; EC 3.1.3.16]
  PPP2CA (121495681): serine/threonine-protein phosphatase 2A catalytic subunit alpha isoform [K04382; EC 3.1.3.16]
  GNAO1 (121496666): guanine nucleotide-binding protein G(o) subunit alpha isoform X1 [K04534]
  GNAZ (121475856): guanine nucleotide-binding protein G(z) subunit alpha [K04535]
  CRHR1 (121472725): corticotropin releasing hormone receptor 1 [K04578]
  GRM1 (121479810): metabotropic glutamate receptor 1 isoform X1 [K04603]
  GNAI1 (121471255): guanine nucleotide-binding protein G(i) subunit alpha-1 [K04630]
  GNAI3 (121487463): guanine nucleotide-binding protein G(i) subunit alpha-3 [K04630]
  GNAI2 (121495419): guanine nucleotide-binding protein G(i) subunit alpha-2 [K04630]
  121477898: guanine nucleotide-binding protein G(s) subunit alpha isoform X1 [K04632]
  121477899: neuroendocrine secretory protein 55 [K04632]
  GNAQ (121484745): guanine nucleotide-binding protein G(q) subunit alpha [K04634]
  GNA11 (121495327): guanine nucleotide-binding protein subunit alpha-11 [K04635]
  GNA13 (121473119): guanine nucleotide-binding protein subunit alpha-13 [K04639]
  ITPR1 (121495032): inositol 1,4,5-trisphosphate receptor type 1 isoform X1 [K04958]
  ITPR2 (121479635): inositol 1,4,5-trisphosphate receptor type 2 isoform X1 [K04959]
  ITPR3 (121479576): inositol 1,4,5-trisphosphate receptor type 3 isoform X1 [K04960]
  RYR1 (121483797): LOW QUALITY PROTEIN: ryanodine receptor 1 [K04961]
  IGF1R (121490029): insulin-like growth factor 1 receptor isoform X1 [K05087; EC 2.7.10.1]
  GRIA1 (121488075): glutamate receptor 1 isoform X1 [K05197]
  GRIA2 (121480895): glutamate receptor 2 isoform X1 [K05198]
  GRIA3 (121482829): glutamate receptor 3 isoform X1 [K05199]
  GRID2 (121493834): glutamate receptor delta-2 subunit [K05207]
  CRH (121498852): corticotropin-releasing hormone [K05256]
  IGF1 (121481162): insulin-like growth factor I isoform X1 [K05459]
  LYN (121498834): tyrosine-protein kinase Lyn isoform X1 [K05854; EC 2.7.10.2]
  PLCB3 (121472045): 1-phosphatidylinositol 4,5-bisphosphate phosphodiesterase beta-3 [K05858; EC 3.1.4.11]
  PLCB2 (121476506): 1-phosphatidylinositol 4,5-bisphosphate phosphodiesterase beta-2 isoform X1 [K05858; EC 3.1.4.11]
  PLCB1 (121477755): 1-phosphatidylinositol 4,5-bisphosphate phosphodiesterase beta-1 isoform X1 [K05858; EC 3.1.4.11]
  PLCB4 (121478236): 1-phosphatidylinositol 4,5-bisphosphate phosphodiesterase beta-4 isoform X1 [K05858; EC 3.1.4.11]
  PRKG1 (121475369): cGMP-dependent protein kinase 1 isoform X1 [K07376; EC 2.7.11.12]
  KRAS (121479900): GTPase KRas isoform X1 [K07827]
  NRAS (121491321): GTPase NRas [K07828]
  PPP1R17 (121475045): protein phosphatase 1 regulatory subunit 17 [K08067]
  ARAF (121483180): serine/threonine-protein kinase A-Raf isoform X1 [K08845; EC 2.7.11.1]
  GUCY1A1 (121481102): guanylate cyclase soluble subunit alpha-1 [K12318; EC 4.6.1.2]
  GUCY1A2 (121499617): guanylate cyclase soluble subunit alpha-2 [K12318; EC 4.6.1.2]
  121476933: guanylate cyclase soluble subunit beta-2-like [K12319; EC 4.6.1.2]
  GUCY1B1 (121481575): guanylate cyclase soluble subunit beta-1 [K12319; EC 4.6.1.2]
  NOS1 (121475796): nitric oxide synthase, brain isoform X1 [K13240; EC 1.14.13.39]
  PLA2G4A (121473357): cytosolic phospholipase A2 isoform X1 [K16342; EC 3.1.1.4]
  PLA2G4F (121477473): cytosolic phospholipase A2 zeta [K16342; EC 3.1.1.4]
  121484241: cytosolic phospholipase A2 beta-like isoform X1 [K16342; EC 3.1.1.4]
  PLA2G4D (121485280): cytosolic phospholipase A2 delta [K16342; EC 3.1.1.4]
  PLA2G4E (121485788): cytosolic phospholipase A2 epsilon isoform X1 [K16342; EC 3.1.1.4]
  PRKG2 (121493652): cGMP-dependent protein kinase 2 isoform X1 [K19477; EC 2.7.11.12]
  PRKCB (121487652): protein kinase C beta type isoform X1 [K19662; EC 2.7.11.13]
  PRKCG (121480810): protein kinase C gamma type [K19663; EC 2.7.11.13]

Name of this pathway: Long-term depression - Vulpes lagopus (Arctic fox)
KEGG pathway vlg04730
Class: Organismal Systems > Nervous system

Cerebellar long-term depression (LTD), thought to be a molecular and cellular basis for cerebellar learning, is a process involving a decrease in the synaptic strength between parallel fiber (PF) and Purkinje cells (PCs) induced by the conjunctive activation of PFs and climbing fiber (CF). Multiple signal transduction pathways have been shown to be involved in this process. Activation of PFs terminating on spines in dendritic branchlets leads to glutamate release and activation of both AMPA and mGluRs. Activation of CFs, which make multiple synaptic contacts on proximal dendrites, also via AMPA receptors, opens voltage-gated calcium channels (VGCCs) and causes a generalized influx of calcium. These cellular signals, generated from two different synaptic origins, trigger a cascade of events culminating in a phosphorylation-dependent, long-term reduction in AMPA receptor sensitivity at the PF-PC synapse. This may take place either through receptor internalization and/or through receptor desensitization.
